EMBL GEMs Aureimonas altamirensis DSM 21988: Lysine metabolism
Organism: Aureimonas altamirensis DSM 21988
16 reactions and 12 genes.
The model file names no subsystems; reactions are grouped by the subsystem or pathway that their identifiers have in BiGG, VMH, KEGG or MetaCyc, so a group may be only a fragment of its pathway.

reaction | equation | compartment | EC | gene rule | PMID
Lysine oxygenase | L-Lysine + O2 => CO2 + H+ + H2O + 5-Aminopentanamide | cytosol | 1.13.12.2 | - | -
APENTAMAH | H2O + 5-Aminopentanamide => 5-Aminopentanoate + Ammonia | cytosol | 3.5.1.30 | WP_060605080.1 | -
5-aminopentanoate:2-oxoglutarate aminotransferase | 2-Oxoglutarate + 5-Aminopentanoate <=> L-Glutamate + 5-Oxopentanoate | cytosol | 2.6.1.48 | WP_060599764.1 | -
2 aminoadipate transaminase | L-Glutamate + 2 Oxoadipate <=> 2-Oxoglutarate + L 2 Aminoadipate | cytosol | 2.6.1.39 | - | -
D Lysine2 oxoglutarate aminotransferase | 2-Oxoglutarate + D-Lysine <=> D-Glutamate + 6-Amino-2-oxohexanoate | cytosol | - | - | -
PPD2CSPp spontaneous cyclization reaction | 6-Amino-2-oxohexanoate <=> H2O + Delta1-Piperideine-2-carboxylate | cytosol | - | - | -
L PipecolateNADP 2 oxidoreductase | H+ + Nicotinamide adenine dinucleotide phosphate - reduced + Delta1-Piperideine-2-carboxylate => Nicotinamide adenine dinucleotide phosphate + L-Pipecolate | cytosol | 1.5.1.21 | WP_060604417.1 | -
L Pipecolateoxygen 1 6 oxidoreductase | O2 + L-Pipecolate => H+ + Hydrogen peroxide + 2,3,4,5-Tetrahydropyridine-2-carboxylate | cytosol | 1.5.3.7 | WP_060604878.1 | -
AAPSAS | H+ + H2O + 2,3,4,5-Tetrahydropyridine-2-carboxylate <=> L 2 Aminoadipate 6 semialdehyde | cytosol | 1.2.1.31, 1.4.1.18 | - | -
L-aminoadipate-semialdehyde dehydrogenase (NADH) | H2O + Nicotinamide adenine dinucleotide + L 2 Aminoadipate 6 semialdehyde => 2 H+ + Nicotinamide adenine dinucleotide - reduced + L 2 Aminoadipate | cytosol | 1.2.1.31 | WP_060609495.1 | -
Glutarate-semialdehyde:NAD+ oxidoreductase | H2O + Nicotinamide adenine dinucleotide + 5-Oxopentanoate => 2 H+ + Nicotinamide adenine dinucleotide - reduced + Glutarate | cytosol | 1.2.1.20 | WP_060607024.1 or WP_060607569.1 or WP_060610832.1 | -
Glutaryl-CoA synthetase | ATP + Coenzyme A + Glutarate => ADP + Phosphate + Glutaryl-CoA | cytosol | 6.2.1.6 | WP_060610616.1 | -
Glutaryl-CoA dehydrogenase (citosol) | Flavin adenine dinucleotide oxidized + H+ + Glutaryl-CoA => Crotonoyl-CoA + CO2 + Flavin adenine dinucleotide reduced | cytosol | 1.3.99.7 | WP_060600479.1 | -
Lysine racemase | L-Lysine <=> D-Lysine | cytosol | 5.1.1.9 | - | -
2 Oxoadipatelipoamde 2 oxidoreductase decarboxylating and acceptor succinylating | H+ + 2 Oxoadipate + Lipoamide => CO2 + S-Glutaryldihydrolipoamide | cytosol | 1.2.4.2 | WP_060610619.1 | -
Glutaryl CoAdihydrolipoamide S succinyltransferase | Coenzyme A + S-Glutaryldihydrolipoamide => Dihydrolipoamide + Glutaryl-CoA | cytosol | 2.3.1.61 | WP_060610695.1 | -

Genes: WP_060604417.1, WP_060609495.1, WP_060605080.1, WP_060599764.1, WP_060610616.1, WP_060610695.1, WP_060600479.1, WP_060604878.1, WP_060610619.1, WP_060607024.1, WP_060607569.1, WP_060610832.1